# Protein modification > phosphorylation > protein aspartate phosphatase superfamily > FCP phosphatase families

Organism: Zostera marina
Source: MapMan bin assignment (PLAZA 5.0)

Protein modification > phosphorylation > protein aspartate phosphatase superfamily > FCP phosphatase families > subcluster B phosphatase (2):
Zosma01g06510 Zosma05g10030

Protein modification > phosphorylation > protein aspartate phosphatase superfamily > FCP phosphatase families > subcluster E phosphatase (1):
Zosma02g21580

Protein modification > phosphorylation > protein aspartate phosphatase superfamily > FCP phosphatase families > subcluster G phosphatase (1):
Zosma01g01800

Protein modification > phosphorylation > protein aspartate phosphatase superfamily > FCP phosphatase families > subcluster H/CPL1-2 phosphatase (2):
Zosma06g27640, Zosma03g28450

Protein modification > phosphorylation > protein aspartate phosphatase superfamily > FCP phosphatase families > subcluster H/CPL3-4 phosphatase (2):
- Zosma01g39800
- Zosma06g24950

Protein modification > phosphorylation > protein aspartate phosphatase superfamily > FCP phosphatase families > subcluster I phosphatase (2):
Zosma06g09810, Zosma02g07450

Protein modification > phosphorylation > protein aspartate phosphatase superfamily > FCP phosphatase families > subcluster J phosphatase (1):
- Zosma03g37060

Identifier: 18.4.26.1
Parent bin: Protein modification > phosphorylation > protein aspartate phosphatase superfamily
Child terms with annotated genes: Protein modification > phosphorylation > protein aspartate phosphatase superfamily > FCP phosphatase families > subcluster B phosphatase (2); Protein modification > phosphorylation > protein aspartate phosphatase superfamily > FCP phosphatase families > subcluster E phosphatase (1); Protein modification > phosphorylation > protein aspartate phosphatase superfamily > FCP phosphatase families > subcluster G phosphatase (1); Protein modification > phosphorylation > protein aspartate phosphatase superfamily > FCP phosphatase families > subcluster H/CPL1-2 phosphatase (2); Protein modification > phosphorylation > protein aspartate phosphatase superfamily > FCP phosphatase families > subcluster H/CPL3-4 phosphatase (2); Protein modification > phosphorylation > protein aspartate phosphatase superfamily > FCP phosphatase families > subcluster I phosphatase (2); Protein modification > phosphorylation > protein aspartate phosphatase superfamily > FCP phosphatase families > subcluster J phosphatase (1)
